NADH dehydrogenase in Intestinibacillus NTUH-41-i26

Genome GCF_032769475.1 (Clostridia); 2 of 15 orthologous groups present.

- NuoI, Formate hydrogenlyase subunit 6/NADH:ubiquinone oxidoreductase 23 kD subunit (chain I) (COG1143; EC 7.1.1.2): RX717_RS01300 (WP_054327873.1, 97 aa), RX717_RS01565 (WP_054327968.1, 302 aa), RX717_RS01840 (WP_054328336.1, 56 aa), RX717_RS10280 (WP_107631945.1, 273 aa)
  a ubiquinone + NADH + 5 H(+)(in) = a ubiquinol + NAD(+) + 4 H(+)(out)
- NuoE, NADH:ubiquinone oxidoreductase 24 kD subunit (chain E) (COG1905; EC 7.1.1.2): RX717_RS10570 (WP_159068201.1, 153 aa)
  a ubiquinone + NADH + 5 H(+)(in) = a ubiquinol + NAD(+) + 4 H(+)(out)
Not found in this genome: NuoB (COG0377), NuoD (COG0649), NuoK (COG0713), NuoA (COG0838), NuoJ (COG0839), NuoC (COG0852), NuoH (COG1005), NuoN (COG1007), NuoM (COG1008), NuoL (COG1009), NuoG (COG1034), NuoF (COG1894), NDUFA12 (COG3761)
